One subsystem of EMBL GEMs Legionella cherrii ORW, a genome-scale metabolic model of Legionella cherrii ORW: 23 reactions and 7 genes.
The model file names no subsystems; reactions are grouped by the subsystem or pathway that their identifiers have in BiGG, VMH, KEGG or MetaCyc, so a group may be only a fragment of its pathway.

1. 2-oxobutanoate transport via diffusion (extracellular to periplasm)
   2-Oxobutanoate [extracellular space] <-> 2-Oxobutanoate [periplasm]
   Genes: WP_028381943.1

2. 3,4DHBZt2
   3,4-Dihydroxybenzoate [extracellular space] <-> 3,4-Dihydroxybenzoate [periplasm]
   Genes: WP_028381411.1

3. 4-hydroxybenzaldehyde transport via diffusion (extracellular to periplasm)
   4-Hydroxybenzaldehyde [extracellular space] <-> 4-Hydroxybenzaldehyde [periplasm]
   Genes: WP_028381943.1

4. 4-Hydroxybenzoate transport (extracellular)
   4-Hydroxybenzoate [extracellular space] <-> 4-Hydroxybenzoate [periplasm]
   Genes: WP_028381943.1

5. Arsenate transporter (extracellular to periplasm)
   Arsenate [extracellular space] <-> Arsenate [periplasm]
   Genes: WP_028381943.1

6. Benzaldehyde transport via diffusion (Extra-organism to periplasm)
   Benzaldehyde [periplasm] <-> Benzaldehyde [extracellular space]
   Genes: WP_028381943.1

7. Fatty acid (dodecanoate) transport via facilitated irreversible diffusion (extracellular to periplasm)
   Dodecanoate (n-C12:0) [extracellular space] -> Dodecanoate (n-C12:0) [periplasm]
   Genes: WP_058387958.1

8. Guanine transport via diffusion (extracellular to periplasm)
   Guanine [extracellular space] <-> Guanine [periplasm]
   Genes: WP_028381943.1

9. Hexadecanoate transport via facilitated irreversible diffusion (extracellular to periplasm)
   Hexadecanoate (n-C16:0) [extracellular space] -> Hexadecanoate (n-C16:0) [periplasm]
   Genes: WP_058387958.1

10. Hexadecenoate transport via facilitated irreversible diffusion (extracellular to periplasm)
   Hexadecenoate (n-C16:1) [extracellular space] -> Hexadecenoate (n-C16:1) [periplasm]
   Genes: WP_058387958.1

11. 4-hydroxyphenylacetate transport via diffusion (extracellular to periplasm)
   4-Hydroxyphenylacetate [extracellular space] <-> 4-Hydroxyphenylacetate [periplasm]

12. Isobutyrate transport via diffusion (extracellular to periplasm)
   Isobutyrate [extracellular space] <-> Isobutyrate [periplasm]
   Genes: WP_028381943.1

13. KDO(2)-lipid IV A transport via vector (periplasm to extracellular)
   KDO(2)-lipid IV(A) [periplasm] -> KDO(2)-lipid IV(A) [extracellular space]

14. Octadecanoate transport via facilitated irreversible diffusion (extracellular to periplasm)
   Octadecanoate (n-C18:0) [extracellular space] -> Octadecanoate (n-C18:0) [periplasm]
   Genes: WP_058387958.1

15. Octadecenoate (n-C18:1) transport via facilitated irreversible diffusion (extracellular to periplasm)
   Octadecenoate (n-C18:1) [extracellular space] -> Octadecenoate (n-C18:1) [periplasm]
   Genes: WP_058387958.1

16. Oxalate:Formate antiporter (extracellular to periplasm)
   Oxalate [extracellular space] <-> Oxalate [periplasm]
   Genes: WP_028381943.1

17. Toluene  outer membrane porin transport
   Toluene [extracellular space] <-> Toluene [periplasm]
   Genes: WP_028381943.1

18. Tetradecanoate transport via facilitated irreversible diffusion (extracellular to periplasm)
   Tetradecanoate (n-C14:0) [extracellular space] -> Tetradecanoate (n-C14:0) [periplasm]
   Genes: WP_058387958.1

19. Tetradecenoate transport via facilitated irreversible diffusion (extracellular to periplasm)
   Tetradecenoate (n-C14:1) [extracellular space] -> Tetradecenoate (n-C14:1) [periplasm]
   Genes: WP_058387958.1

20. Novobiocin transport via diffusion (extracellular to periplasm)
   Novobiocin [extracellular space] <-> Novobiocin [periplasm]
   Genes: none (spontaneous)

21. Novobiocin transport via TolC system
   H+ [periplasm] + Novobiocin [periplasm] -> H+ [cytosol] + Novobiocin [extracellular space]
   Genes: (WP_028381475.1 and WP_028382262.1 and WP_051544473.1) or (WP_028381475.1 and WP_028382262.1 and WP_058388344.1)

22. Rifampin transport via diffusion (extracellular to periplasm)
   Rifampin [extracellular space] <-> Rifampin [periplasm]
   Genes: none (spontaneous)

23. Rifampin transport via TolC system
   H+ [periplasm] + Rifampin [periplasm] -> H+ [cytosol] + Rifampin [extracellular space]
   Genes: (WP_028381475.1 and WP_028382262.1 and WP_051544473.1) or (WP_028381475.1 and WP_028382262.1 and WP_058388344.1)

Subsystem: Transport, Outer Membrane